A KEGG organism pathway
Organism: Thermohahella caldifontis (Prokaryotes > Bacteria > other Gammaproteobacteria > Thermohahella)
The steps and any description are KEGG's general ones. This genome's genes are matched to them by orthology.
Only part of this genome's gene assignments is listed here.

Reaction sequence 1
Step 1: D-Fructose 6-phosphate + D-Glyceraldehyde 3-phosphate <=> D-Erythrose 4-phosphate + D-Xylulose 5-phosphate (R01067, EC 2.2.1.1). Catalysed by transketolase: tkt (AAIA72_08320).
Step 2: D-Erythrose 4-phosphate + D-Fructose 6-phosphate <=> Sedoheptulose 7-phosphate + D-Glyceraldehyde 3-phosphate. Sedoheptulose 7-phosphate + D-Glyceraldehyde 3-phosphate <=> D-Erythrose 4-phosphate + D-Fructose 6-phosphate (R08575, EC 2.2.1.2). Catalysed by transaldolase: tal (AAIA72_02475).
Step 3: Sedoheptulose 7-phosphate + D-Glyceraldehyde 3-phosphate <=> D-Ribose 5-phosphate + D-Xylulose 5-phosphate (R01641, EC 2.2.1.1). Catalysed by transketolase: tkt.
Step 4: D-Xylulose 5-phosphate <=> D-Ribulose 5-phosphate. D-Ribulose 5-phosphate <=> D-Xylulose 5-phosphate (R01529, EC 5.1.3.1). Catalysed by ribulose-phosphate 3-epimerase: rpe (AAIA72_14480).
Step 5: D-Ribulose 5-phosphate <=> D-Ribose 5-phosphate. D-Ribose 5-phosphate <=> D-Ribulose 5-phosphate (R01056, EC 5.3.1.6). Catalysed by ribose 5-phosphate isomerase A: rpiA (AAIA72_15435).

Reaction sequence 2 (genes listed for only part of it)
Step 1: beta-D-Glucose 6-phosphate => D-Glucono-1,5-lactone 6-phosphate. beta-D-Glucose 6-phosphate + NADP+ <=> D-Glucono-1,5-lactone 6-phosphate + NADPH + H+ (R02736, EC 1.1.1.363, 1.1.1.49). Catalysed by glucose-6-phosphate 1-dehydrogenase: zwf (AAIA72_10720).
Step 2: D-Glucono-1,5-lactone 6-phosphate => 6-Phospho-D-gluconate. D-Glucono-1,5-lactone 6-phosphate + H2O <=> 6-Phospho-D-gluconate (R02035, EC 3.1.1.31). Catalysed by 6-phosphogluconolactonase: pgl (AAIA72_10715).
Step 3: 6-Phospho-D-gluconate => 2-Dehydro-3-deoxy-6-phospho-D-gluconate. 6-Phospho-D-gluconate <=> 2-Dehydro-3-deoxy-6-phospho-D-gluconate + H2O (R02036, EC 4.2.1.12). Catalysed by phosphogluconate dehydratase: edd (AAIA72_10675).
Step 4: 2-Dehydro-3-deoxy-6-phospho-D-gluconate <=> D-Glyceraldehyde 3-phosphate + Pyruvate. Reaction R05605.

Reaction sequence 3 (genes listed for only part of it)
Step 1: beta-D-Glucose 6-phosphate => D-Glucono-1,5-lactone 6-phosphate. Reaction R02736 (zwf), as in step 1 of reaction sequence 2. Alternatively: beta-D-Glucose 6-phosphate + NAD+ <=> D-Glucono-1,5-lactone 6-phosphate + NADH + H+ (R10907, EC 1.1.1.363). Catalysed by glucose-6-phosphate 1-dehydrogenase: zwf.
Step 2: D-Glucono-1,5-lactone 6-phosphate => 6-Phospho-D-gluconate. Reaction R02035 (pgl), as in step 2 of reaction sequence 2.
Step 3: 6-Phospho-D-gluconate => D-Ribulose 5-phosphate. Reaction R01528 or R10221.
Step 4: D-Ribulose 5-phosphate <=> D-Xylulose 5-phosphate. Reaction R01529 (rpe), as in step 4 of reaction sequence 1.
Step 5: From the product of step 3: D-Ribulose 5-phosphate <=> D-Ribose 5-phosphate. Reaction R01056 (rpiA), as in step 5 of reaction sequence 1.
Step 6: D-Ribose 5-phosphate + D-Xylulose 5-phosphate <=> Sedoheptulose 7-phosphate + D-Glyceraldehyde 3-phosphate. Reaction R01641 (tkt), as in step 3 of reaction sequence 1.
Step 7: Sedoheptulose 7-phosphate + D-Glyceraldehyde 3-phosphate <=> D-Erythrose 4-phosphate + D-Fructose 6-phosphate. Reaction R08575 (tal), as in step 2 of reaction sequence 1.
Step 8: D-Erythrose 4-phosphate + D-Xylulose 5-phosphate <=> D-Fructose 6-phosphate + D-Glyceraldehyde 3-phosphate. Reaction R01067 (tkt), as in step 1 of reaction sequence 1.
Step 9: D-Fructose 6-phosphate <=> alpha-D-Glucose 6-phosphate. alpha-D-Glucose 6-phosphate <=> D-Fructose 6-phosphate (R13199, EC 5.3.1.9). Catalysed by glucose-6-phosphate isomerase: pgi (AAIA72_13835).
Step 10: alpha-D-Glucose 6-phosphate <=> beta-D-Glucose 6-phosphate (R02739, EC 5.3.1.9). Catalysed by glucose-6-phosphate isomerase: pgi.

Further reactions
* D-Fructose 1,6-bisphosphate <=> D-Glyceraldehyde 3-phosphate. D-Fructose 1,6-bisphosphate <=> Glycerone phosphate + D-Glyceraldehyde 3-phosphate (R01068, EC 4.1.2.13). Catalysed by fructose-bisphosphate aldolase, class II: fba (AAIA72_08305).
* alpha-D-Glucose 6-phosphate <=> beta-D-Fructose 6-phosphate (R02740, EC 5.3.1.9). Catalysed by glucose-6-phosphate isomerase: pgi.
* 2-Deoxy-D-ribose 5-phosphate <=> D-Glyceraldehyde 3-phosphate. 2-Deoxy-D-ribose 5-phosphate <=> D-Glyceraldehyde 3-phosphate + Acetaldehyde (R01066, EC 4.1.2.4). Catalysed by deoxyribose-phosphate aldolase: deoC (AAIA72_03750).

Name of this pathway: Pentose phosphate pathway - Thermohahella caldifontis
KEGG pathway tcd00030
Class: Metabolism > Carbohydrate metabolism

Modules complete in this genome
* Pentose phosphate pathway, non-oxidative phase, fructose-6P => ribose-5P (M00007)
* Entner-Doudoroff pathway, glucose-6P => glyceraldehyde-3P + pyruvate (M00008)
